Pathway: Glycerophospholipid metabolism - Xanthobacter versatilis
KEGG pathway xau00564
Organism: Xanthobacter versatilis (Prokaryotes > Bacteria > Alphaproteobacteria > Xanthobacter)
Projected from a reference pathway through KEGG orthologs, so not all of it need apply to this organism.
Class: Metabolism > Lipid metabolism

[Phosphatidylcholine (PC) biosynthesis, PE => PC (module M00091, complete in this genome)]
Step 1: Phosphatidylethanolamine => Phosphatidyl-N-methylethanolamine. S-Adenosyl-L-methionine + Phosphatidylethanolamine <=> S-Adenosyl-L-homocysteine + Phosphatidyl-N-methylethanolamine (R02056, EC 2.1.1.17). Catalysed by phosphatidylethanolamine/phosphatidyl-N-methylethanolamine N-methyltransferase: Xaut_0355, Xaut_0403.
Step 2: Phosphatidyl-N-methylethanolamine => Phosphatidyl-N-dimethylethanolamine. S-Adenosyl-L-methionine + Phosphatidyl-N-methylethanolamine <=> S-Adenosyl-L-homocysteine + Phosphatidyl-N-dimethylethanolamine (R03424, EC 2.1.1.71). Catalysed by phosphatidylethanolamine/phosphatidyl-N-methylethanolamine N-methyltransferase: Xaut_0355, Xaut_0403.
Step 3: Phosphatidyl-N-dimethylethanolamine => Phosphatidylcholine. S-Adenosyl-L-methionine + Phosphatidyl-N-dimethylethanolamine <=> S-Adenosyl-L-homocysteine + Phosphatidylcholine (R01320, EC 2.1.1.71). Catalysed by phosphatidylethanolamine/phosphatidyl-N-methylethanolamine N-methyltransferase: Xaut_0355, Xaut_0403.

[Phosphatidylethanolamine (PE) biosynthesis, PA => PS => PE (module M00093, complete in this genome)]
Step 1: Phosphatidate => CDP-diacylglycerol. CTP + Phosphatidate <=> Diphosphate + CDP-diacylglycerol (R01799, EC 2.7.7.41). Catalysed by phosphatidate cytidylyltransferase: Xaut_4434.
Step 2: CDP-diacylglycerol => Phosphatidylserine. CDP-diacylglycerol + L-Serine <=> CMP + Phosphatidylserine (R01800, EC 2.7.8.8). Catalysed by CDP-diacylglycerol---serine O-phosphatidyltransferase: Xaut_4661.
Step 3: Phosphatidylserine => Phosphatidylethanolamine. Phosphatidylserine <=> Phosphatidylethanolamine + CO2 (R02055, EC 4.1.1.65). Catalysed by phosphatidylserine decarboxylase: Xaut_4662.

[Further reactions]
  sn-Glycerol 3-phosphate <=> Glycerone phosphate. sn-Glycerol 3-phosphate + NAD+ <=> Glycerone phosphate + NADH + H+ (R00842, EC 1.1.1.94). Catalysed by glycerol-3-phosphate dehydrogenase (NAD(P)+): Xaut_1156.
  1-Acyl-sn-glycerol 3-phosphate => Phosphatidate. Phosphatidate + CoA <=> 1-Acyl-sn-glycerol 3-phosphate + Acyl-CoA (R02241, EC 2.3.1.51). Catalysed by 1-acyl-sn-glycerol-3-phosphate acyltransferase: Xaut_0019.
  sn-Glycerol 3-phosphate <=> Glycerone phosphate. sn-Glycerol 3-phosphate + NADP+ <=> Glycerone phosphate + NADPH + H+ (R00844, EC 1.1.1.94). Catalysed by glycerol-3-phosphate dehydrogenase (NAD(P)+): Xaut_1156.
  sn-Glycerol 3-phosphate <=> Glycerone phosphate. sn-Glycerol 3-phosphate + FAD <=> Glycerone phosphate + FADH2 (R00848, EC 1.1.5.3). Catalysed by glycerol-3-phosphate dehydrogenase: Xaut_2808.
  sn-Glycerol 3-phosphate => 1-Acyl-sn-glycerol 3-phosphate. Acyl phosphate + sn-Glycerol 3-phosphate <=> 1-Acyl-sn-glycerol 3-phosphate + Orthophosphate (R12241, EC 2.3.1.275). Catalysed by acyl phosphate:glycerol-3-phosphate acyltransferase: Xaut_3917.
  Ethanolamine <=> Acetaldehyde. Ethanolamine <=> Acetaldehyde + Ammonia (R00749, EC 4.3.1.7). Catalysed by ethanolamine ammonia-lyase large subunit: Xaut_4034; ethanolamine ammonia-lyase small subunit: Xaut_4033.
  CDP-diacylglycerol => Phosphatidylglycerophosphate. CDP-diacylglycerol + sn-Glycerol 3-phosphate <=> CMP + Phosphatidylglycerophosphate (R01801, EC 2.7.8.5). Catalysed by CDP-diacylglycerol---glycerol-3-phosphate 3-phosphatidyltransferase: Xaut_2345.
  CDP-diacylglycerol + Phosphatidylglycerol => Cardiolipin. Phosphatidylglycerol + CDP-diacylglycerol <=> Cardiolipin + CMP (R02030, EC 2.7.8.41). Catalysed by cardiolipin synthase (CMP-forming): Xaut_3130.
  Phosphatidylglycerol => Cardiolipin. 2 Phosphatidylglycerol <=> Cardiolipin + Glycerol (R07390, EC 2.7.8.-). Catalysed by cardiolipin synthase A/B: Xaut_0946.

[Other genes on the map]
  Xaut_2819: alpha/beta hydrolase fold [K01048; EC 3.1.1.5]

[Modules complete in this genome]
  Phosphatidylcholine (PC) biosynthesis, PE => PC (M00091)
  Phosphatidylethanolamine (PE) biosynthesis, PA => PS => PE (M00093)
